MapMan bin: Carbohydrate metabolism > starch metabolism > biosynthesis
Species: Lolium perenne
Database: MapMan bin assignment (PLAZA 5.0)
Identifier: 3.2.2
Parent bin: Carbohydrate metabolism > starch metabolism
Child terms with annotated genes: Carbohydrate metabolism > starch metabolism > biosynthesis > plastidial phosphoglucose isomerase (1); Carbohydrate metabolism > starch metabolism > biosynthesis > plastidial phosphoglucomutase (1); Carbohydrate metabolism > starch metabolism > biosynthesis > ADP-glucose pyrophosphorylase (3); Carbohydrate metabolism > starch metabolism > biosynthesis > starch synthase activities (8); Carbohydrate metabolism > starch metabolism > biosynthesis > starch branching enzyme (4); Carbohydrate metabolism > starch metabolism > biosynthesis > ISA1-ISA2 isoamylase-type starch debranching complex (1)

Carbohydrate metabolism > starch metabolism > biosynthesis > plastidial phosphoglucose isomerase (1):
- V3.Lp_chr5_0G14608

Carbohydrate metabolism > starch metabolism > biosynthesis > plastidial phosphoglucomutase (1):
- V3.Lp_chr1_0G6646

Carbohydrate metabolism > starch metabolism > biosynthesis > ADP-glucose pyrophosphorylase (3):
- V3.Lp_chr7_0.1G6236
- V3.Lp_chr1_0G19188
- V3.Lp_chr4_0G5912

Carbohydrate metabolism > starch metabolism > biosynthesis > starch synthase activities (8):
V3.Lp_chr7_0.1G1066, V3.Lp_chr2_0G21440, V3.Lp_chr4_0G20708, V3.Lp_chr7_0.1G7156, V3.Lp_chr7_0.1G2358, V3.Lp_chr1_0G6826, V3.Lp_chr7_0.1G562, V3.Lp_scaffold_279G44

Carbohydrate metabolism > starch metabolism > biosynthesis > starch branching enzyme (4):
V3.Lp_chr2_0G15262, V3.Lp_chr6_0G3936, V3.Lp_chr7_0.1G12448, V3.Lp_chr7_0.1G8364

Carbohydrate metabolism > starch metabolism > biosynthesis > ISA1-ISA2 isoamylase-type starch debranching complex (1):
V3.Lp_chr1_0G13116
